MapMan bin: Cytoskeleton organisation > plastid movement > actin filament-bundling factor (THRUMIN)
Species: Erigeron canadensis
Database: MapMan bin assignment (PLAZA 5.0)
Identifier: 20.5.3
Parent bin: Cytoskeleton organisation > plastid movement

Genes assigned to this bin (1):
- ECA246G1577
